Glutathione metabolism in Pedobacter nyackensis

Class: Sulfur metabolism. Proteins placed by automatic annotation (unreviewed entries).

Member: glutathione gamma-glutamate hydrolase (EC 3.4.19.13); gamma-glutamyltransferase (EC 2.3.2.2). Genes: SAMN04488101_103203 (A0A1W2C6L7)
  glutathione + H2O = L-cysteinylglycine + L-glutamate [RHEA:28807]
  an N-terminal (5-L-glutamyl)-[peptide] + an alpha-amino acid = 5-L-glutamyl amino acid + an N-terminal L-alpha-aminoacyl-[peptide] [RHEA:23904]
  an S-substituted glutathione + H2O = an S-substituted L-cysteinylglycine + L-glutamate [RHEA:59468]
